A KEGG organism pathway
Organism: Caenibius tardaugens (Prokaryotes > Bacteria > Alphaproteobacteria > Caenibius)
Derived from the reference map by orthology, which does not show that the pathway is active here.

[Reaction sequence 1]
Step 1: UDP-N-acetyl-alpha-D-glucosamine => UDP-N-acetyl-2-amino-2-deoxy-D-glucuronate. UDP-N-acetyl-alpha-D-glucosamine + 2 NAD+ + H2O <=> UDP-N-acetyl-2-amino-2-deoxy-D-glucuronate + 2 NADH + 2 H+ (R00421, EC 1.1.1.136). Catalysed by UDP-N-acetyl-D-glucosamine/UDP-N-acetyl-D-galactosamine dehydrogenase: tviB (EGO55_10655), EGO55_16140.
Step 2: UDP-N-acetyl-2-amino-2-deoxy-D-glucuronate <=> UDP-N-acetyl-D-galactosaminuronic acid (R08706, EC 5.1.3.45). Catalysed by UDP-N-acetylglucosamine/UDP-N-acetyl-alpha-D-glucosaminouronate 4-epimerase: EGO55_16135.
Step 3: From the substrate of step 1: UDP-N-acetyl-alpha-D-glucosamine <=> UDP-N-acetyl-D-galactosamine (R00418, EC 5.1.3.7). Catalysed by UDP-N-acetylglucosamine/UDP-N-acetyl-alpha-D-glucosaminouronate 4-epimerase: EGO55_16135.
Step 4: UDP-N-acetyl-D-galactosamine => UDP-N-acetyl-D-galactosaminuronic acid. UDP-N-acetyl-D-galactosamine + 2 NAD+ + H2O <=> UDP-N-acetyl-D-galactosaminuronic acid + 2 NADH + 2 H+ (R06894, EC 1.1.1.-). Catalysed by UDP-N-acetyl-D-glucosamine/UDP-N-acetyl-D-galactosamine dehydrogenase: tviB, EGO55_16140.

[Reaction sequence 2]
Step 1: UDP-N-acetyl-alpha-D-glucosamine <=> UDP-N-acetyl-D-mannosamine (R00420, EC 5.1.3.14). Catalysed by UDP-N-acetylglucosamine 2-epimerase (non-hydrolysing): EGO55_08340.
Step 2: UDP-N-acetyl-D-mannosamine => UDP-N-acetyl-D-mannosaminouronate. UDP-N-acetyl-D-mannosamine + 2 NAD+ + H2O <=> UDP-N-acetyl-D-mannosaminouronate + 2 NADH + 2 H+ (R03317, EC 1.1.1.336). Catalysed by UDP-N-acetyl-D-mannosaminuronic acid dehydrogenase: EGO55_08335.

[Further reactions]
UDP-glucose => UDP-glucuronate. UDP-glucose + H2O + 2 NAD+ <=> UDP-glucuronate + 2 NADH + 2 H+ (R00286, EC 1.1.1.22). Catalysed by UDPglucose 6-dehydrogenase: EGO55_19405.
D-Glucose 1-phosphate <=> CDP-glucose. CTP + D-Glucose 1-phosphate <=> Diphosphate + CDP-glucose (R00956, EC 2.7.7.33). Catalysed by glucose-1-phosphate cytidylyltransferase: rfbF (EGO55_05380).
D-Mannose 1-phosphate <=> GDP-mannose. GTP + D-Mannose 1-phosphate <=> Diphosphate + GDP-mannose (R00885, EC 2.7.7.13). Catalysed by mannose-1-phosphate guanylyltransferase: EGO55_11090.
D-Glucose 1-phosphate <=> UDP-glucose. UTP + D-Glucose 1-phosphate <=> Diphosphate + UDP-glucose (R00289, EC 2.7.7.9). Catalysed by UTP--glucose-1-phosphate uridylyltransferase: EGO55_09470.
N-Acetyl-alpha-D-glucosamine 1-phosphate => UDP-N-acetyl-alpha-D-glucosamine. UTP + N-Acetyl-alpha-D-glucosamine 1-phosphate <=> Diphosphate + UDP-N-acetyl-alpha-D-glucosamine (R00416, EC 2.7.7.23). Catalysed by bifunctional UDP-N-acetylglucosamine pyrophosphorylase / glucosamine-1-phosphate N-acetyltransferase: glmU (EGO55_16535).

The pathway described above: O-Antigen nucleotide sugar biosynthesis - Caenibius tardaugens
KEGG pathway ntd00541
Class: Metabolism > Glycan biosynthesis and metabolism

[Modules complete in this genome]
UDP-GalNAcA biosynthesis, UDP-GlcNAc => UDP-GalNAcA (M01036)
UDP-ManNAcA biosynthesis, UDP-GlcNAc => UDP-ManNAcA (M01014)
